Clusters of the STRING functional association network
Organism: Vigna angularis

Mixed, incl. MADF domain, and Protein-membrane adaptor activity: A0A0L9TA93, A0A0L9TC19, A0A0L9TY94, A0A0L9TZS7, A0A0L9U1V2, A0A0L9U2S6, A0A0L9UG60, A0A0L9UN53, A0A0L9VAD6, A0A0L9VJ05
Mixed, incl. MADF domain, and Response to calcium ion: A0A0L9TC19, A0A0L9TZS7, A0A0L9U2S6, A0A0L9UN53, A0A0L9VJ05
Mostly uncharacterized, incl. Ovate protein family, and VQ motif-containing protein 15/22: A0A0L9T3G6, A0A0L9T4K7, A0A0L9T8U2, A0A0L9T9G1, A0A0L9TCH9, A0A0L9TGB1, A0A0L9THR6, A0A0L9TLY2, A0A0L9TPH6, A0A0L9TRG8, A0A0L9TSZ3, A0A0L9TUR5, A0A0L9TZE9, A0A0L9TZY0, A0A0L9U290, A0A0L9U350, A0A0L9U3P3, A0A0L9U5K2, A0A0L9U742, A0A0L9U7L0, A0A0L9U8Q3, A0A0L9UAQ3, A0A0L9UDP8, A0A0L9UF43, A0A0L9UHL8, A0A0L9UJU8, A0A0L9UK81, A0A0L9UKX1, A0A0L9ULU9, A0A0L9UN19, A0A0L9UVU5, A0A0L9UWP4, A0A0L9UWY5, A0A0L9UX79, A0A0L9UZ15, A0A0L9V0N2, A0A0L9V4X5, A0A0L9VAM4, A0A0L9VFI3, A0A0L9VG43, A0A0L9VI73, A0A0L9VIU8, A0A0L9VKX5, A0A0L9VPB8, A0A0L9VRI0, A0A0L9VT02, A0A0L9VTJ4, A0A0L9VTR3
Mostly uncharacterized, incl. Ovate protein family, and VQ motif-containing protein 15/22: A0A0L9T3G6, A0A0L9T4K7, A0A0L9T8U2, A0A0L9TCH9, A0A0L9TGB1, A0A0L9THR6, A0A0L9TLY2, A0A0L9TPH6, A0A0L9TRG8, A0A0L9TSZ3, A0A0L9TZE9, A0A0L9TZY0, A0A0L9U290, A0A0L9U350, A0A0L9U3P3, A0A0L9U742, A0A0L9U7L0, A0A0L9U8Q3, A0A0L9UAQ3, A0A0L9UDP8, A0A0L9UF43, A0A0L9UHL8, A0A0L9ULU9, A0A0L9UN19, A0A0L9UVU5, A0A0L9UWP4, A0A0L9UWY5, A0A0L9UZ15, A0A0L9V0N2, A0A0L9V4X5, A0A0L9VAM4, A0A0L9VG43, A0A0L9VI73, A0A0L9VIU8, A0A0L9VKX5, A0A0L9VPB8, A0A0L9VRI0, A0A0L9VT02, A0A0L9VTR3
Mostly uncharacterized, incl. DNA-binding domain, and Ceramidase activity: A0A0L9T3G6, A0A0L9T4K7, A0A0L9T8U2, A0A0L9TGB1, A0A0L9TZE9, A0A0L9TZY0, A0A0L9U290, A0A0L9U350, A0A0L9U742, A0A0L9U8Q3, A0A0L9UDP8, A0A0L9UF43, A0A0L9UHL8, A0A0L9ULU9, A0A0L9UVU5, A0A0L9UWP4, A0A0L9UWY5, A0A0L9V4X5, A0A0L9VAM4, A0A0L9VKX5, A0A0L9VPB8, A0A0L9VRI0, A0A0L9VT02, A0A0L9VTR3
Mostly uncharacterized, incl. Protein BRANCHLESS TRICHOME-like, and Transcription factor MYC1-like, bHLH domain: A0A0L9T3G6, A0A0L9T4K7, A0A0L9TGB1, A0A0L9TZE9, A0A0L9U290, A0A0L9U350, A0A0L9U742, A0A0L9UDP8, A0A0L9UF43, A0A0L9UHL8, A0A0L9ULU9, A0A0L9UVU5, A0A0L9UWP4, A0A0L9UWY5, A0A0L9VAM4, A0A0L9VKX5, A0A0L9VPB8, A0A0L9VT02, A0A0L9VTR3
Mixed, incl. Protein BRANCHLESS TRICHOME-like, and DNA-binding domain: A0A0L9TGB1, A0A0L9TZE9, A0A0L9U742, A0A0L9UF43, A0A0L9ULU9, A0A0L9UVU5, A0A0L9UWP4, A0A0L9UWY5, A0A0L9VAM4, A0A0L9VKX5, A0A0L9VPB8
Mixed, incl. DNA-binding domain, and Ceramidase activity: A0A0L9TGB1, A0A0L9U742, A0A0L9ULU9, A0A0L9UVU5, A0A0L9UWP4, A0A0L9VAM4
Mixed, incl. DNA-binding domain, and Ceramidase activity: A0A0L9T8U2, A0A0L9TZY0, A0A0L9U8Q3, A0A0L9V4X5, A0A0L9VRI0
Mixed, incl. VQ motif-containing protein 15/22, and Protein POLAR-like: A0A0L9TCH9, A0A0L9THR6, A0A0L9TLY2, A0A0L9TRG8, A0A0L9TSZ3, A0A0L9U3P3, A0A0L9UAQ3, A0A0L9UN19, A0A0L9UZ15, A0A0L9VI73, A0A0L9VIU8
Mixed, incl. Protein POLAR-like, and VQ motif-containing protein 15/22: A0A0L9TCH9, A0A0L9TRG8, A0A0L9U3P3, A0A0L9UAQ3, A0A0L9VI73, A0A0L9VIU8
Mixed, incl. Telomere repeat-binding protein, plant, and Transcription factor LHW-like: A0A0L9THR6, A0A0L9TLY2, A0A0L9TSZ3, A0A0L9UN19, A0A0L9UZ15
Mixed, incl. Protein TRM32-like, and Formation of anatomical boundary: A0A0L9TUR5, A0A0L9UJU8, A0A0L9UK81, A0A0L9UKX1, A0A0L9VTJ4
Mixed, incl. Protein SIEVE ELEMENT OCCLUSION, and PGG domain: A0A0L9T5C5, A0A0L9T989, A0A0L9TQN0, A0A0L9TTM2, A0A0L9TTV8, A0A0L9TY74, A0A0L9U3E4, A0A0L9UBZ7, A0A0L9UR78, A0A0L9UW46, A0A0L9V0X7, A0A0L9V1R5, A0A0L9V382, A0A0L9V7U9, A0A0L9V8P7, A0A0L9VL73, A0A0L9VLN1, A0A0L9VMF6, A0A0L9VPU9, A0A0L9VQB3, A0A0L9VSE9
Mixed, incl. Protein SIEVE ELEMENT OCCLUSION, and METABOLIC NETWORK MODULATOR 1-like: A0A0L9T5C5, A0A0L9TQN0, A0A0L9TTM2, A0A0L9TTV8, A0A0L9TY74, A0A0L9UBZ7, A0A0L9UR78, A0A0L9UW46, A0A0L9V1R5, A0A0L9V382, A0A0L9V7U9, A0A0L9V8P7, A0A0L9VLN1, A0A0L9VMF6
Mixed, incl. METABOLIC NETWORK MODULATOR 1-like, and Protein SIEVE ELEMENT OCCLUSION: A0A0L9T5C5, A0A0L9TQN0, A0A0L9TTM2, A0A0L9TY74, A0A0L9V382, A0A0L9V8P7
Mixed, incl. Sterile alpha motif/pointed domain superfamily, and Protein SIEVE ELEMENT OCCLUSION: A0A0L9TTV8, A0A0L9UBZ7, A0A0L9UR78, A0A0L9UW46, A0A0L9V7U9, A0A0L9VMF6
Mixed, incl. Domain in FBox and BRCT domain containing plant proteins, and DNA demethylation: A0A0L9T989, A0A0L9U3E4, A0A0L9V0X7, A0A0L9VL73, A0A0L9VPU9, A0A0L9VSE9
Mixed, incl. Peptide chain release factor class I superfamily, and eRF1 methyltransferase complex: A0A0L9TDT5, A0A0L9TLD3, A0A0L9TT66, A0A0L9TVM4, A0A0L9U419, A0A0L9U919, A0A0L9U997, A0A0L9UII4, A0A0L9UR08, A0A0L9USV8, A0A0L9VE06, A0A0L9VIE5, A0A0L9VSM7
Mostly uncharacterized, incl. Mismatch repair (MMR) directed by MSH2:MSH3 (MutSbeta), and AT-hook motif nuclear-localized protein 15-29: A0A0L9T927, A0A0L9TD25, A0A0L9TDU7, A0A0L9TGZ5, A0A0L9TJ04, A0A0L9TK95, A0A0L9TM77, A0A0L9TMF3, A0A0L9TSM6, A0A0L9TTR3, A0A0L9TUD7, A0A0L9TVS2, A0A0L9TZZ7, A0A0L9U3T4, A0A0L9U5X6, A0A0L9U6K8, A0A0L9U7E4, A0A0L9U7W7, A0A0L9U9A6, A0A0L9UA47, A0A0L9UAT3, A0A0L9UC84, A0A0L9UF27, A0A0L9UF72, A0A0L9UGU2, A0A0L9UHF4, A0A0L9UIA1, A0A0L9UIW4, A0A0L9UNX9, A0A0L9UQ64, A0A0L9UQN8, A0A0L9UV57, A0A0L9UVX1, A0A0L9UWG6, A0A0L9UXG2, A0A0L9V260, A0A0L9V3H3, A0A0L9V780, A0A0L9V925, A0A0L9VBR3, A0A0L9VF92, A0A0L9VHN4, A0A0L9VIK1, A0A0L9VJ50, A0A0L9VJG7, A0A0L9VMW4, A0A0L9VP73, A0A0L9VPJ4, A0A0L9VPK7, A0A0L9VQ21, A0A0L9VQ84, A0A0L9VQM1, A0A0L9VR46
Mixed, incl. Mismatch repair (MMR) directed by MSH2:MSH3 (MutSbeta), and Petal development: A0A0L9TGZ5, A0A0L9TK95, A0A0L9TMF3, A0A0L9TSM6, A0A0L9TVS2, A0A0L9TZZ7, A0A0L9U5X6, A0A0L9U6K8, A0A0L9U7E4, A0A0L9U7W7, A0A0L9U9A6, A0A0L9UAT3, A0A0L9UC84, A0A0L9UF27, A0A0L9UGU2, A0A0L9UIA1, A0A0L9UIW4, A0A0L9UVX1, A0A0L9UWG6, A0A0L9V3H3, A0A0L9VF92, A0A0L9VJ50, A0A0L9VJG7, A0A0L9VPJ4, A0A0L9VPK7, A0A0L9VQ21, A0A0L9VQ84
Mixed, incl. Mismatch repair (MMR) directed by MSH2:MSH3 (MutSbeta), and Uncharacterized protein At4g37920-like: A0A0L9TMF3, A0A0L9TVS2, A0A0L9TZZ7, A0A0L9U5X6, A0A0L9U6K8, A0A0L9U7W7, A0A0L9UC84, A0A0L9UF27, A0A0L9UGU2, A0A0L9UIA1, A0A0L9UIW4, A0A0L9UVX1, A0A0L9UWG6, A0A0L9V3H3, A0A0L9VF92, A0A0L9VJ50, A0A0L9VJG7, A0A0L9VPK7, A0A0L9VQ21
Peptide chain release factor, and eRF1 methyltransferase complex: A0A0L9TT66, A0A0L9TVM4, A0A0L9U419, A0A0L9U919, A0A0L9U997, A0A0L9UII4, A0A0L9USV8
Mostly uncharacterized, incl. Uncharacterized protein At4g37920-like, and CYC/TB1, R domain: A0A0L9TMF3, A0A0L9TVS2, A0A0L9TZZ7, A0A0L9U6K8, A0A0L9UC84, A0A0L9UF27, A0A0L9UGU2, A0A0L9UWG6, A0A0L9V3H3, A0A0L9VJG7, A0A0L9VPK7, A0A0L9VQ21
Mixed, incl. Uncharacterized protein At4g37920-like, and CYC/TB1, R domain: A0A0L9TMF3, A0A0L9TZZ7, A0A0L9U6K8, A0A0L9UC84, A0A0L9VJG7, A0A0L9VQ21
Mixed, incl. SHI protein family, and Petal development: A0A0L9U5X6, A0A0L9U7W7, A0A0L9UIA1, A0A0L9UVX1, A0A0L9VJ50
Mixed, incl. Zf-FLZ domain, and Petal development: A0A0L9TSM6, A0A0L9U7E4, A0A0L9U9A6, A0A0L9UAT3, A0A0L9VQ84
Mostly uncharacterized, incl. CO/COL/TOC1, conserved site, and Ovate protein family: A0A0L9T927, A0A0L9TD25, A0A0L9TDU7, A0A0L9TJ04, A0A0L9TM77, A0A0L9TTR3, A0A0L9TUD7, A0A0L9U3T4, A0A0L9UA47, A0A0L9UF72, A0A0L9UHF4, A0A0L9UNX9, A0A0L9UQ64, A0A0L9UQN8, A0A0L9UV57, A0A0L9UXG2, A0A0L9V260, A0A0L9V780, A0A0L9V925, A0A0L9VBR3, A0A0L9VHN4, A0A0L9VIK1, A0A0L9VMW4, A0A0L9VP73, A0A0L9VQM1, A0A0L9VR46
Mostly uncharacterized, incl. CO/COL/TOC1, conserved site, and Ovate protein family: A0A0L9TD25, A0A0L9TDU7, A0A0L9TTR3, A0A0L9TUD7, A0A0L9U3T4, A0A0L9UA47, A0A0L9UF72, A0A0L9UHF4, A0A0L9UQN8, A0A0L9UV57, A0A0L9UXG2, A0A0L9V260, A0A0L9V780, A0A0L9V925, A0A0L9VBR3, A0A0L9VHN4, A0A0L9VIK1, A0A0L9VMW4, A0A0L9VP73, A0A0L9VQM1, A0A0L9VR46
Mostly uncharacterized, incl. Ovate protein family, and CYC/TB1, R domain: A0A0L9TD25, A0A0L9TDU7, A0A0L9TTR3, A0A0L9TUD7, A0A0L9U3T4, A0A0L9UF72, A0A0L9UHF4, A0A0L9UV57, A0A0L9UXG2, A0A0L9V260, A0A0L9V780, A0A0L9V925, A0A0L9VBR3, A0A0L9VIK1, A0A0L9VMW4, A0A0L9VR46
AT-hook motif nuclear-localized protein 15-29, and Ovate protein family: A0A0L9UHF4, A0A0L9UV57, A0A0L9V780, A0A0L9VBR3, A0A0L9VIK1
Mixed, incl. CYC/TB1, R domain, and Transcription factor bHLH95-like, basic helix-loop-helix domain: A0A0L9TDU7, A0A0L9TUD7, A0A0L9U3T4, A0A0L9UXG2, A0A0L9V925, A0A0L9VMW4, A0A0L9VR46
Mixed, incl. GPI-anchored protein At5g19230-like, and Dirigent protein: A0A0L9T3D0, A0A0L9T437, A0A0L9T485, A0A0L9T909, A0A0L9T9N9, A0A0L9T9U9, A0A0L9TBJ2, A0A0L9TPX4, A0A0L9TXQ9, A0A0L9U025, A0A0L9U7R2, A0A0L9U803, A0A0L9U878, A0A0L9UAT9, A0A0L9UH61, A0A0L9V1A1, A0A0L9V1L3, A0A0L9VCT1, A0A0L9VDG9, A0A0L9VJ68, A0A0L9VQ06, A0A0L9VTD0, A0A0L9VU18
Mixed, incl. GPI-anchored protein At5g19230-like, and Dirigent protein: A0A0L9T3D0, A0A0L9T437, A0A0L9T9N9, A0A0L9T9U9, A0A0L9TBJ2, A0A0L9TPX4, A0A0L9U7R2, A0A0L9U803, A0A0L9U878, A0A0L9UH61, A0A0L9V1A1, A0A0L9VCT1, A0A0L9VJ68, A0A0L9VQ06, A0A0L9VTD0, A0A0L9VU18
Mixed, incl. NAC domain-containing protein SOG1-like, and Ovate protein family: A0A0L9T3D0, A0A0L9T437, A0A0L9TBJ2, A0A0L9V1A1, A0A0L9VQ06
Mixed, incl. GPI-anchored protein At5g19230-like, and Fasciclin-like arabinogalactan protein: A0A0L9T9N9, A0A0L9U803, A0A0L9U878, A0A0L9UH61, A0A0L9VCT1, A0A0L9VTD0, A0A0L9VU18
Mixed, incl. Methyl-CpG-binding domain-containing protein 10/11, and Dimerisation domain: A0A0L9T909, A0A0L9TXQ9, A0A0L9U025, A0A0L9UAT9, A0A0L9VDG9
Mixed, incl. Zein-binding, and Histone H3-K4 demethylation: A0A0L9TDV8, A0A0L9TE35, A0A0L9TKN5, A0A0L9TTY3, A0A0L9TU41, A0A0L9U5K3, A0A0L9U7D2, A0A0L9UB86, A0A0L9UYQ3, A0A0L9V741, A0A0L9VG86, A0A0L9VNH4
Mixed, incl. Multicellular organism growth, and BURP domain-containing protein: A0A0L9TDV8, A0A0L9U7D2, A0A0L9UB86, A0A0L9UYQ3, A0A0L9V741, A0A0L9VNH4
Mixed, incl. Histone H3-K4 demethylation, and F-box protein FBS1-like: A0A0L9TE35, A0A0L9TKN5, A0A0L9TTY3, A0A0L9TU41, A0A0L9U5K3, A0A0L9VG86
